Organism: Dioscorea dumetorum
Source: MapMan bin assignment (PLAZA 5.0)

Genes assigned to this bin (1):
- DDU801G0122

MapMan bin: Cell cycle organisation > mitosis and meiosis > meiotic recombination > meiotic crossover > class II interference-insensitive crossover pathway > MUS81-independent pathway > crosslink repair helicase (HRQ1)
Identifier: 13.3.5.5.2.2.3
Parent bin: Cell cycle organisation > mitosis and meiosis > meiotic recombination > meiotic crossover > class II interference-insensitive crossover pathway > MUS81-independent pathway
